Gut microbiome atlas model msp_1827: D-Glutamine and D-glutamate metabolism
Organism: unclassified Bacteroidales (metagenomic species pangenome msp_1827)
4 reactions.
The model file names no subsystems; reactions are grouped by the subsystem or pathway that their identifiers have in BiGG, VMH, KEGG or MetaCyc, so a group may be only a fragment of its pathway.

1. L-Glutamate racemase (rxn00193), EC 5.1.1.3
   L-Glutamate <-> D-Glutamate  (cytosol)

2. UDP-N-acetylmuramoyl-L-alanine:D-glutamate ligase(ADP-forming) (rxn02008), EC 6.3.2.9
   ATP + D-Glutamate + UDP-N-acetylmuramoyl-L-alanine -> ADP + Phosphate + H+ + UDP-N-acetylmuramoyl-L-alanyl-D-glutamate  (cytosol)

3. D-Glutamine amidohydrolase (rxn01153), EC 3.5.1.2, 3.5.1.35, 3.5.1.38
   H2O + D-Glutamine -> NH3 + D-Glutamate  (cytosol)

4. UDP-N-acetylmuramate:L-alanine ligase (ADP-forming) (rxn02286), EC 6.3.2.8
   ATP + L-Alanine + UDP-MurNAc -> ADP + Phosphate + H+ + UDP-N-acetylmuramoyl-L-alanine  (cytosol)